L-alanine degradation via dehydrogenase pathway in Bacillus salacetis

Class: Amino-acid degradation. Proteins placed by automatic annotation (unreviewed entries).

Sub-pathway: NH(3) and pyruvate from L-alanine
Step 1 of 1: alanine dehydrogenase (EC 1.4.1.1). Genes: ald (D3H55_18080, A0A3A1QR90)
  L-alanine + NAD(+) + H2O = pyruvate + NH4(+) + NADH + H(+) [RHEA:18405]
